L-cysteine biosynthesis in Coleophoma crateriformis

Class: Amino-acid biosynthesis. Proteins placed by automatic annotation (unreviewed entries).

Sub-pathway: L-cysteine from L-homocysteine and L-serine
Step 1 of 2: cystathionine beta-synthase (EC 4.2.1.22). Genes: BP5796_10043 (A0A3D8QUJ2)
  L-homocysteine + L-serine = L,L-cystathionine + H2O [RHEA:10112]
